MapMan bin: Redox homeostasis > thiol-based redox regulation > thioredoxin activities > X-type thioredoxin
Species: Sequoiadendron giganteum
Database: MapMan bin assignment (PLAZA 5.0)
Identifier: 10.4.3.4
Parent bin: Redox homeostasis > thiol-based redox regulation > thioredoxin activities

Genes assigned to this bin (1):
- SEGI_04482
